Organism: Campylobacter devanensis. Proteins placed by automatic annotation (unreviewed entries).

Sub-pathway: 2-hydroxy-3-oxobutyl phosphate from D-ribulose 5-phosphate
Step 1 of 1: 3,4-dihydroxy-2-butanone-4-phosphate synthase (EC 4.1.99.12). Genes: ribAB (CIGN_0789, A0A1X9SSA1)
  D-ribulose 5-phosphate = (2S)-2-hydroxy-3-oxobutyl phosphate + formate + H(+) [RHEA:18457]

Sub-pathway: 5-amino-6-(D-ribitylamino)uracil from GTP
Step 1 of 4: GTP cyclohydrolase II (EC 3.5.4.25). Genes: ribA (CIGN_0035, A0A1X9SQ95)
  GTP + 4 H2O = 2,5-diamino-6-hydroxy-4-(5-phosphoribosylamino)-pyrimidine + formate + 2 phosphate + 3 H(+) [RHEA:23704]

Sub-pathway: riboflavin from 2-hydroxy-3-oxobutyl phosphate and 5-amino-6-(D-ribitylamino)uracil
Step 1 of 2: 6,7-dimethyl-8-ribityllumazine synthase (EC 2.5.1.78). Genes: ribH (CIGN_1235, A0A1X9ST94)
  (2S)-2-hydroxy-3-oxobutyl phosphate + 5-amino-6-(D-ribitylamino)uracil = 6,7-dimethyl-8-(1-D-ribityl)lumazine + phosphate + 2 H2O + H(+) [RHEA:26152]

Not placed at a step:
Other members. Genes: ribD (CIGN_0329, A0A1X9SQW5)

Pathway: riboflavin biosynthesis (cofactor biosynthesis) in Campylobacter devanensis.
